Pyridoxal 5'-phosphate salvage in Oleiagrimonas soli

Class: Cofactor metabolism. Proteins placed by automatic annotation (unreviewed entries).

Sub-pathway: pyridoxal 5'-phosphate from pyridoxine 5'-phosphate
Step 1 of 1: pyridoxal 5'-phosphate synthase (EC 1.4.3.5). Genes: pdxH (LF63_0103980, A0A099CXB7)
  pyridoxine 5'-phosphate + O2 = pyridoxal 5'-phosphate + H2O2 [RHEA:15149]
  pyridoxamine 5'-phosphate + O2 + H2O = pyridoxal 5'-phosphate + H2O2 + NH4(+) [RHEA:15817]
